Tyrosine metabolism - Ancylobacter sp. TS-1
KEGG pathway anc00350
Organism: Ancylobacter sp. TS-1 (Prokaryotes > Bacteria > Alphaproteobacteria > Ancylobacter)
The steps and any description are KEGG's general ones. This genome's genes are matched to them by orthology.
Class: Metabolism > Amino acid metabolism

Reactions
- L-Tyrosine <=> 3-(4-Hydroxyphenyl)pyruvate. L-Tyrosine + 2-Oxoglutarate <=> 3-(4-Hydroxyphenyl)pyruvate + L-Glutamate (R00734, EC 2.6.1.1, 2.6.1.9). Catalysed by aspartate aminotransferase: GBB76_06690, GBB76_08795; histidinol-phosphate aminotransferase: GBB76_11445.
- Tyramine => 4-Hydroxyphenylacetaldehyde. Tyramine + H2O + Oxygen <=> 4-Hydroxyphenylacetaldehyde + Ammonia + Hydrogen peroxide (R02382, EC 1.4.3.4). Catalysed by monoamine oxidase: GBB76_09375.
- 3-Fumarylpyruvate => Pyruvate + Fumarate. 3-Fumarylpyruvate + H2O <=> Fumarate + Pyruvate (R01085, EC 3.7.1.20). Catalysed by fumarylpyruvate hydrolase: GBB76_18115.
- Succinate semialdehyde => Succinate. Succinate semialdehyde + NAD+ + H2O <=> Succinate + NADH + H+ (R00713, EC 1.2.1.16). Catalysed by succinate-semialdehyde dehydrogenase / glutarate-semialdehyde dehydrogenase: GBB76_10995, GBB76_00915.
- Succinate semialdehyde => Succinate. Succinate semialdehyde + NADP+ + H2O <=> Succinate + NADPH + H+ (R00714, EC 1.2.1.16, 1.2.1.79). Catalysed by succinate-semialdehyde dehydrogenase / glutarate-semialdehyde dehydrogenase: GBB76_10995, GBB76_00915.
- Dopamine => 3,4-Dihydroxyphenylacetaldehyde. Dopamine + H2O + Oxygen <=> 3,4-Dihydroxyphenylacetaldehyde + Ammonia + Hydrogen peroxide (R04300, EC 1.4.3.4). Catalysed by monoamine oxidase: GBB76_09375.
- 3-Methoxytyramine => 3-Methoxy-4-hydroxyphenylacetaldehyde. 3-Methoxytyramine + H2O + Oxygen <=> 3-Methoxy-4-hydroxyphenylacetaldehyde + Hydrogen peroxide + Ammonia (R04890, EC 1.4.3.4). Catalysed by monoamine oxidase: GBB76_09375.
- L-Noradrenaline => 3,4-Dihydroxymandelaldehyde. L-Noradrenaline + H2O + Oxygen <=> 3,4-Dihydroxymandelaldehyde + Ammonia + Hydrogen peroxide (R02532, EC 1.4.3.4). Catalysed by monoamine oxidase: GBB76_09375.
- L-Normetanephrine => 3-Methoxy-4-hydroxyphenylglycolaldehyde. L-Normetanephrine + H2O + Oxygen <=> 3-Methoxy-4-hydroxyphenylglycolaldehyde + Ammonia + Hydrogen peroxide (R04893, EC 1.4.3.4). Catalysed by monoamine oxidase: GBB76_09375.
- L-Adrenaline => 3,4-Dihydroxymandelaldehyde. L-Adrenaline + H2O + Oxygen <=> 3,4-Dihydroxymandelaldehyde + Methylamine + Hydrogen peroxide (R02919, EC 1.4.3.4). Catalysed by monoamine oxidase: GBB76_09375.
- L-Metanephrine => 3-Methoxy-4-hydroxyphenylglycolaldehyde. L-Metanephrine + H2O + Oxygen <=> 3-Methoxy-4-hydroxyphenylglycolaldehyde + Hydrogen peroxide + Methylamine (R04894, EC 1.4.3.4). Catalysed by monoamine oxidase: GBB76_09375.
- 3,4-Dihydroxyphenylethyleneglycol <=> 3,4-Dihydroxymandelaldehyde. 3,4-Dihydroxyphenylethyleneglycol + NAD+ <=> 3,4-Dihydroxymandelaldehyde + NADH + H+ (R04880, EC 1.1.1.1). Catalysed by S-(hydroxymethyl)glutathione dehydrogenase / alcohol dehydrogenase: GBB76_08010, GBB76_18285; alcohol dehydrogenase, propanol-preferring: GBB76_09845.
